Lipoprotein biosynthesis (diacylglyceryl transfer) in Phormidium tenue NIES-30

Class: Protein modification. Proteins placed by automatic annotation (unreviewed entries).

Member: phosphatidylglycerol--prolipoprotein diacylglyceryl transferase (EC 2.5.1.145). Genes: lgt (NIES30_22540, A0A1U7IZP2)
  L-cysteinyl-[prolipoprotein] + a 1,2-diacyl-sn-glycero-3-phospho-(1'-sn-glycerol) = an S-1,2-diacyl-sn-glyceryl-L-cysteinyl-[prolipoprotein] + sn-glycerol 1-phosphate + H(+) [RHEA:56712]
